One subsystem of EMBL GEMs Marinobacterium profundum PAMC 27536, a genome-scale metabolic model of Marinobacterium profundum PAMC 27536: 24 reactions and 2 genes.
The model file names no subsystems; reactions are grouped by the subsystem or pathway that their identifiers have in BiGG, VMH, KEGG or MetaCyc, so a group may be only a fragment of its pathway.

reaction | equation | compartment | EC | gene rule | PMID
3 Hydroxyacyl ACPCoA Transacylase | (R)-3-Hydroxydecanoyl-[acyl-carrier protein] + CoA <-> Acyl carrier protein + (R)-Hydroxydecanoyl-CoA | cytosol | - | - | -
3 Hydroxyacyl ACPCoA Transacylase | (R)-3-Hydroxydodecanoyl-[acyl-carrier protein] + CoA <-> Acyl carrier protein + (R)-3-Hydroxydodecanoyl-CoA | cytosol | - | - | -
3 Hydroxyacyl ACPCoA Transacylase | (R)-3-Hydroxytetradecanoyl-[acyl-carrier protein] + CoA <-> Acyl carrier protein + (R)-3-hydroxytetradecanoyl-coa | cytosol | - | - | -
3 Hydroxyacyl ACPCoA Transacylase | (R)-3-Hydroxyhexanoyl-[acyl-carrier protein] + CoA <-> Acyl carrier protein + (R)-Hydroxyhexanoyl-CoA | cytosol | - | - | -
3 Hydroxyacyl ACPCoA Transacylase | (R)-3-Hydroxyoctanoyl-[acyl-carrier protein] + CoA <-> Acyl carrier protein + (R)-Hydroxyoctanoyl-CoA | cytosol | - | - | -
PHAPC80 | (R)-Hydroxyoctanoyl-CoA + Medium-chain length Polyhydroxyalkanoate growing. -> CoA + C8:0-Medium-chain length Polyhydroxyalkanoate. | cytosol | - | WP_067289937.1 | -
DPHAPC80 | CoA + C8:0-Medium-chain length Polyhydroxyalkanoate. -> (R)-Hydroxyoctanoyl-CoA + Medium-chain length Polyhydroxyalkanoate growing. | cytosol | - | - | -
3R  3 Hydroxyacyl CoANADP oxidoreductase | 3-Oxooctanoyl-CoA + H+ + NADPH <-> NADP+ + (R)-Hydroxyoctanoyl-CoA | cytosol | 1.1.1.36 | WP_067292297.1 | -
PHAPC100 | (R)-Hydroxydecanoyl-CoA + Medium-chain length Polyhydroxyalkanoate growing. -> CoA + C10:0-Medium-chain length Polyhydroxyalkanoate. | cytosol | - | WP_067289937.1 | -
DPHAPC100 | CoA + C10:0-Medium-chain length Polyhydroxyalkanoate. -> (R)-Hydroxydecanoyl-CoA + Medium-chain length Polyhydroxyalkanoate growing. | cytosol | - | - | -
3R  3 Hydroxyacyl CoANADP oxidoreductase | 3-Oxodecanoyl-CoA + H+ + NADPH <-> NADP+ + (R)-Hydroxydecanoyl-CoA | cytosol | 1.1.1.36 | WP_067292297.1 | -
PHAPC120 | (R)-3-Hydroxydodecanoyl-CoA + Medium-chain length Polyhydroxyalkanoate growing. -> CoA + C12:0-Medium-chain length Polyhydroxyalkanoate. | cytosol | - | WP_067289937.1 | -
DPHAPC120 | CoA + C12:0-Medium-chain length Polyhydroxyalkanoate. -> (R)-3-Hydroxydodecanoyl-CoA + Medium-chain length Polyhydroxyalkanoate growing. | cytosol | - | - | -
R  Hydroxyacyl CoANADP oxidoreductase | 3-Oxododecanoyl-CoA + H+ + NADPH <-> NADP+ + (R)-3-Hydroxydodecanoyl-CoA | cytosol | - | WP_067292297.1 | -
PHAPC121 | (R)-Hydroxydodecanoyl-5-en-CoA + Medium-chain length Polyhydroxyalkanoate growing. -> CoA + C12:1-Medium-chain length Polyhydroxyalkanoate. | cytosol | - | WP_067289937.1 | -
DPHAPC121 | CoA + C12:1-Medium-chain length Polyhydroxyalkanoate. -> (R)-Hydroxydodecanoyl-5-en-CoA + Medium-chain length Polyhydroxyalkanoate growing. | cytosol | - | - | -
PHAPC140 | (R)-3-hydroxytetradecanoyl-coa + Medium-chain length Polyhydroxyalkanoate growing. -> CoA + C14:0-Medium-chain length Polyhydroxyalkanoate. | cytosol | - | WP_067289937.1 | -
DPHAPC140 | CoA + C14:0-Medium-chain length Polyhydroxyalkanoate. -> (R)-3-hydroxytetradecanoyl-coa + Medium-chain length Polyhydroxyalkanoate growing. | cytosol | - | - | -
3R  3 Hydroxyacyl CoANADP oxidoreductase | 3-Oxotetradecanoyl-CoA + H+ + NADPH <-> NADP+ + (R)-3-hydroxytetradecanoyl-coa | cytosol | 1.1.1.36 | WP_067292297.1 | -
PHAPC141 | (R)-3-hydroxy-cis-myristol-7-eoyl-CoA + Medium-chain length Polyhydroxyalkanoate growing. -> CoA + C14:1-Medium-chain length Polyhydroxyalkanoate. | cytosol | - | WP_067289937.1 | -
DPHAPC141 | CoA + C14:1-Medium-chain length Polyhydroxyalkanoate. -> (R)-3-hydroxy-cis-myristol-7-eoyl-CoA + Medium-chain length Polyhydroxyalkanoate growing. | cytosol | - | - | -
PHAPC60 | (R)-Hydroxyhexanoyl-CoA + Medium-chain length Polyhydroxyalkanoate growing. -> CoA + C6:0-Medium-chain length Polyhydroxyalkanoate | cytosol | - | WP_067289937.1 | -
DPHAPC60 | CoA + C6:0-Medium-chain length Polyhydroxyalkanoate -> (R)-Hydroxyhexanoyl-CoA + Medium-chain length Polyhydroxyalkanoate growing. | cytosol | - | - | -
3R  3 Hydroxyacyl CoANADP oxidoreductase | 3-Oxohexanoyl-CoA + H+ + NADPH <-> NADP+ + (R)-Hydroxyhexanoyl-CoA | cytosol | 1.1.1.36 | WP_067292297.1 | -

Genes: WP_067289937.1, WP_067292297.1

Subsystem: PHAs Metabolism